# RNA biosynthesis > transcriptional regulation > transcriptional repression > transcriptional co-repressor (ECAP)

Organism: Setaria italica
Source: MapMan bin assignment (PLAZA 5.0)

Genes assigned to this bin (2):
- Seita.4G173300
- Seita.5G322700

Identifier: 15.5.51.2
Parent bin: RNA biosynthesis > transcriptional regulation > transcriptional repression
